One subsystem of EMBL GEMs Corynebacterium renale CIP 52 96, a genome-scale metabolic model of Corynebacterium renale CIP 52 96: 95 reactions and 67 genes.
The model file names no subsystems; reactions are grouped by the subsystem or pathway that their identifiers have in BiGG, VMH, KEGG or MetaCyc, so a group may be only a fragment of its pathway.

1. 4-aminobenzoate synthase, EC 4.1.3.38
   4-amino-4-deoxychorismate => 4-Aminobenzoate + H+ + Pyruvate  (cytosol)
   Genes: WP_048380741.1 or WP_048381984.1

2. Dihydropteroate synthase, EC 2.5.1.15
   4-Aminobenzoate + 6-hydroxymethyl-dihydropterin pyrophosphate => Dihydropteroate + Diphosphate  (cytosol)
   Genes: WP_048380844.1 or WP_083986067.1

3. Dihydrofolate synthase, EC 6.3.2.17
   ATP + Dihydropteroate + L-Glutamate => ADP + 7,8-Dihydrofolate + H+ + Phosphate  (cytosol)
   Genes: WP_083985964.1

4. Dihydrofolate reductase, EC 1.5.1.3
   7,8-Dihydrofolate + H+ + NADPH <=> NADP+ + 5,6,7,8-Tetrahydrofolate  (cytosol)
   Genes: WP_048380290.1

5. 1-deoxy-D-xylulose 5-phosphate synthase, EC 2.2.1.7
   Glyceraldehyde 3-phosphate + H+ + Pyruvate => CO2 + 1-deoxy-D-xylulose 5-phosphate  (cytosol)
   Genes: WP_048379145.1

6. 1-deoxy-D-xylulose reductoisomerase, EC 1.1.1.267
   1-deoxy-D-xylulose 5-phosphate + H+ + NADPH => 2-C-methyl-D-erythritol 4-phosphate + NADP+  (cytosol)
   Genes: WP_048379262.1

7. 2-C-methyl-D-erythritol 4-phosphate cytidylyltransferase, EC 2.7.7.60
   2-C-methyl-D-erythritol 4-phosphate + CTP + H+ => 4-(cytidine 5'-diphospho)-2-C-methyl-D-erythritol + Diphosphate  (cytosol)

8. 4-(cytidine 5'-diphospho)-2-C-methyl-D-erythritol kinase, EC 2.7.1.148
   4-(cytidine 5'-diphospho)-2-C-methyl-D-erythritol + ATP => 2-phospho-4-(cytidine 5'-diphospho)-2-C-methyl-D-erythritol + ADP + H+  (cytosol)

9. 2-C-methyl-D-erythritol 2,4-cyclodiphosphate synthase, EC 4.6.1.12
   2-phospho-4-(cytidine 5'-diphospho)-2-C-methyl-D-erythritol => 2-C-methyl-D-erythritol 2,4-cyclodiphosphate + CMP  (cytosol)
   Genes: WP_048380810.1

10. 2C-methyl-D-erythritol 2,4 cyclodiphosphate dehydratase
   2-C-methyl-D-erythritol 2,4-cyclodiphosphate + NADH => 1-hydroxy-2-methyl-2-(E)-butenyl 4-diphosphate + H2O + NAD+  (cytosol)
   Genes: WP_048379260.1

11. 1-hydroxy-2-methyl-2-(E)-butenyl 4-diphosphate reductase (dmpp), EC 1.17.1.2
   H+ + 1-hydroxy-2-methyl-2-(E)-butenyl 4-diphosphate + NADH => Dimethylallyl diphosphate + H2O + NAD+  (cytosol)
   Genes: WP_048379229.1 or WP_048380438.1

12. Dimethylallyltranstransferase, EC 2.5.1.1
   Dimethylallyl diphosphate + Isopentenyl diphosphate => Geranyl diphosphate + Diphosphate  (cytosol)
   Genes: WP_048380942.1

13. Geranyltranstransferase, EC 2.5.1.10
   Geranyl diphosphate + Isopentenyl diphosphate => Farnesyl diphosphate + Diphosphate  (cytosol)
   Genes: WP_048380419.1 or WP_048380942.1

14. Heme O synthase, EC 2.5.1.-
   Farnesyl diphosphate + H2O + Protoheme => Heme O + Diphosphate  (cytosol)

15. Octaprenyl pyrophosphate synthase, EC 2.5.1.90
   Farnesyl diphosphate + 5 Isopentenyl diphosphate => All-trans-Octaprenyl diphosphate + 5 Diphosphate  (cytosol)
   Genes: WP_048380945.1

16. 1,4-dihydroxy-2-naphthoate octaprenyltransferase
   1,4-Dihydroxy-2-naphthoate + All-trans-Octaprenyl diphosphate => 2-Demethylmenaquinone 8 + CO2 + H+ + Diphosphate  (cytosol)
   Genes: WP_048380001.1

17. Isopentenyl-diphosphate D-isomerase, EC 5.3.3.2
   Isopentenyl diphosphate <=> Dimethylallyl diphosphate  (cytosol)
   Genes: WP_048379527.1

18. 1-hydroxy-2-methyl-2-(E)-butenyl 4-diphosphate reductase (ipdp), EC 1.17.1.2
   H+ + 1-hydroxy-2-methyl-2-(E)-butenyl 4-diphosphate + NADH => H2O + Isopentenyl diphosphate + NAD+  (cytosol)
   Genes: WP_048379229.1 or WP_048380438.1

19. Thiazole phosphate synthesis
   ATP + L-Cysteine + 1-deoxy-D-xylulose 5-phosphate + L-Tyrosine => 4-Methyl-5-(2-phosphoethyl)-thiazole + L-Alanine + AMP + CO2 + H+ + H2O + Diphosphate + 4-Hydroxy-benzyl alcohol  (cytosol)
   Genes: WP_048381182.1 or WP_048381186.1

20. Thiamine-phosphate diphosphorylase, EC 2.5.1.3
   2-Methyl-4-amino-5-hydroxymethylpyrimidine diphosphate + 4-Methyl-5-(2-phosphoethyl)-thiazole + H+ => Diphosphate + Thiamin monophosphate  (cytosol)
   Genes: WP_048379545.1

21. Thiamine-phosphate kinase, EC 2.7.4.16
   ATP + Thiamin monophosphate => ADP + Thiamine diphosphate  (cytosol)
   Genes: WP_083985884.1

22. Thiamin pyrophosphatase, EC 3.6.1.15
   H2O + Thiamine diphosphate => H+ + Phosphate + Thiamin monophosphate  (cytosol)
   Genes: WP_083986219.1

23. L-aspartate oxidase
   L-Aspartate + Ubiquinone-8 => H+ + Iminoaspartate + Ubiquinol-8  (cytosol)

24. Quinolinate synthase, EC 2.5.1.72
   Dihydroxyacetone phosphate + Iminoaspartate => 2 H2O + Phosphate + Quinolinate  (cytosol)

25. Nicotinate-nucleotide diphosphorylase (carboxylating), EC 2.4.2.19
   2 H+ + 5-Phospho-alpha-D-ribose 1-diphosphate + Quinolinate => CO2 + Nicotinate D-ribonucleotide + Diphosphate  (cytosol)
   Genes: WP_048379093.1

26. Biotin synthase, EC 2.8.1.6
   Dethiobiotin + 2 Sulfur <=> Biotin + Hydrogen sulfide  (cytosol)

27. 3,4-Dihydroxy-2-butanone-4-phosphate synthase, EC 4.1.99.12
   D-Ribulose 5-phosphate => 3,4-dihydroxy-2-butanone 4-phosphate + Formate + H+  (cytosol)

28. Riboflavin synthase, EC 2.5.1.78
   4-(1-D-Ribitylamino)-5-aminouracil + 3,4-dihydroxy-2-butanone 4-phosphate => 6,7-Dimethyl-8-(1-D-ribityl)lumazine + 2 H2O + Phosphate  (cytosol)
   Genes: WP_048381615.1 and WP_048381618.1

29. Riboflavin synthase, EC 2.5.1.9
   2 6,7-Dimethyl-8-(1-D-ribityl)lumazine => 4-(1-D-Ribitylamino)-5-aminouracil + Riboflavin  (cytosol)
   Genes: WP_048381615.1 and WP_048381618.1

30. Riboflavin kinase, EC 2.7.1.26
   ATP + Riboflavin => ADP + FMN + H+  (cytosol)
   Genes: WP_053072931.1

31. FMN adenylyltransferase, EC 2.7.7.2
   ATP + FMN + H+ => FAD + Diphosphate  (cytosol)

32. FMN reductase, EC 1.5.1.42
   FMN + H+ + NADH => Reduced FMN + NAD+  (cytosol)
   Genes: WP_048378627.1 or WP_048380373.1 or WP_048381552.1 or WP_053072852.1

33. FMN reductase, EC 1.5.1.39
   FMN + H+ + NADPH => Reduced FMN + NADP+  (cytosol)
   Genes: WP_048380373.1 or WP_048381552.1 or WP_053072852.1

34. FAD reductase, EC 1.5.1.45
   FAD + H+ + NADH => FADH2 + NAD+  (cytosol)
   Genes: WP_053072852.1

35. Fe(III) reduction
   FADH2 + 2 Fe3+ => FAD + 2 Fe2+ + 2 H+  (cytosol)
   Genes: WP_053072852.1

36. Ferrochelatase, EC 4.99.1.1
   Fe2+ + Protoporphyrin => 2 H+ + Protoheme  (cytosol)
   Genes: WP_048381679.1

37. ISC [2Fe-2S] Synthesis II
   FADH2 + 2 Fe2+ + 2 IscS with bound sulfur + IscU with bound [2Fe-2S] cluster => FAD + 6 H+ + 2 IscS sulfur acceptor protein + IscU with two bound [2Fe-2S] clusters  (cytosol)

38. ISC Cysteine desulfuration
   L-Cysteine + IscS sulfur acceptor protein => L-Alanine + IscS with bound sulfur  (cytosol)
   Genes: WP_048379095.1

39. ISC [2Fe-2S] regeneration
   [2Fe-1S] desulfurated iron-sulfur cluster + IscS with bound sulfur + IscU scaffold protein => 4 H+ + IscS sulfur acceptor protein + IscU with bound [2Fe-2S] cluster  (cytosol)

40. ISC [4Fe-4S] Reduction
   FADH2 + 2 H+ + IscU with two bound [2Fe-2S] clusters => FAD + IscU with bound [4Fe-4S] cluster  (cytosol)
   Genes: WP_048381657.1

41. ISC [4Fe-4S] Transfer
   4 H+ + IscU with bound [4Fe-4S] cluster => [4Fe-4S] iron-sulfur cluster + IscU scaffold protein  (cytosol)
   Genes: WP_048379412.1 and WP_048381657.1

42. Lipoate synthase
   [4Fe-4S] iron-sulfur cluster + 2 S-Adenosyl-L-methionine + H+ + NAD+ + Octanoate (protein bound) => [2Fe-2S] iron-sulfur cluster + 2 5'-Deoxyadenosine + 2 Fe2+ + Lipoate (protein bound) + 2 L-Methionine + NADH  (cytosol)

43. Biotin synthase
   [2Fe-2S] iron-sulfur cluster + S-Adenosyl-L-methionine + Dethiobiotin => [2Fe-1S] desulfurated iron-sulfur cluster + Biotin + 5'-Deoxyadenosine + H+ + L-Methionine  (cytosol)

44. 5'-deoxyadenosine nuclosidase
   5'-Deoxyadenosine + H2O => 5'-deoxyribose + Adenine  (cytosol)
   Genes: WP_048379471.1

45. Sirohydrochlorin ferrochelatase, EC 4.99.1.4
   Fe2+ + Sirohydrochlorin => 3 H+ + Siroheme  (cytosol)
   Genes: WP_053072855.1

46. GDP diphosphokinase, EC 2.7.6.5
   ATP + GDP => AMP + H+ + Guanosine 3',5'-bis(diphosphate)  (cytosol)

47. Guanosine-3',5'-bis(diphosphate) 3'-diphosphatase, EC 3.1.7.2
   H2O + Guanosine 3',5'-bis(diphosphate) => GDP + Diphosphate  (cytosol)
   Genes: WP_053072782.1

48. Glutathione oxidoreductase, EC 1.8.1.7
   Oxidized glutathione + H+ + NADPH <=> 2 Reduced glutathione + NADP+  (cytosol)
   Genes: WP_048379253.1

49. GTP cyclohydrolase I, EC 3.5.4.16
   GTP + H2O => 2-Amino-4-hydroxy-6-(erythro-1,2,3-trihydroxypropyl)dihydropteridine triphosphate + Formate + H+  (cytosol)
   Genes: WP_048380846.1

50. Dihydroneopterin triphosphate pyrophosphatase, EC 3.6.1.67
   2-Amino-4-hydroxy-6-(erythro-1,2,3-trihydroxypropyl)dihydropteridine triphosphate + H2O => Dihydroneopterin monophosphate + H+ + Diphosphate  (cytosol)
   Genes: WP_048381211.1 or WP_048381399.1 or WP_053072584.1 or WP_083986219.1

51. Dihydroneopterin monophosphate dephosphorylase, EC 3.6.1.-
   Dihydroneopterin monophosphate + H2O => Dihydroneopterin + Phosphate  (cytosol)
   Genes: WP_048381399.1 or WP_053072584.1

52. Dihydroneopterin aldolase reversible, EC 4.1.2.25
   Dihydroneopterin <=> 6-hydroxymethyl dihydropterin + Glycolaldehyde  (cytosol)
   Genes: WP_048380841.1

53. 6-hydroxymethyl-dihydropterin pyrophosphokinase, EC 2.7.6.3
   6-hydroxymethyl dihydropterin + ATP => 6-hydroxymethyl-dihydropterin pyrophosphate + AMP + H+  (cytosol)

54. GTP cyclohydrolase II (25drapp), EC 3.5.4.25
   GTP + 3 H2O => 2,5-Diamino-6-(ribosylamino)-4-(3H)-pyrimidinone 5'-phosphate + Formate + 2 H+ + Diphosphate  (cytosol)

55. Diaminohydroxyphosphoribosylaminopryrimidine deaminase (25drapp), EC 3.5.4.26
   2,5-Diamino-6-(ribosylamino)-4-(3H)-pyrimidinone 5'-phosphate + H+ + H2O => 5-Amino-6-(5'-phosphoribosylamino)uracil + Ammonium  (cytosol)
   Genes: WP_048381612.1

56. 5-amino-6-(5-phosphoribosylamino)uracil reductase, EC 1.1.1.193
   5-Amino-6-(5'-phosphoribosylamino)uracil + H+ + NADPH => 5-Amino-6-(5'-phosphoribitylamino)uracil + NADP+  (cytosol)
   Genes: WP_053072602.1

57. Pyrimidine phosphatase, EC 3.1.3.-
   5-Amino-6-(5'-phosphoribitylamino)uracil + H2O => 4-(1-D-Ribitylamino)-5-aminouracil + Phosphate  (cytosol)

58. GTP diphosphokinase, EC 2.7.6.5
   ATP + GTP => AMP + Guanosine 3'-diphosphate 5'-triphosphate + H+  (cytosol)
   Genes: WP_083985887.1

59. Guanosine 3'-diphosphate 5'-triphosphate 3'-diphosphatase, EC 3.1.7.2
   Guanosine 3'-diphosphate 5'-triphosphate + H2O => GTP + Diphosphate  (cytosol)
   Genes: WP_053072782.1

60. Hydroxymethylpyrimidine kinase (ATP), EC 2.7.1.49
   4-Amino-5-hydroxymethyl-2-methylpyrimidine + ATP => 4-Amino-2-methyl-5-phosphomethylpyrimidine + ADP + H+  (cytosol)
   Genes: WP_048379510.1 or WP_083986152.1

61. Phosphomethylpyrimidine kinase, EC 2.7.4.7
   4-Amino-2-methyl-5-phosphomethylpyrimidine + ATP => 2-Methyl-4-amino-5-hydroxymethylpyrimidine diphosphate + ADP  (cytosol)
   Genes: WP_083986152.1

62. 2-Methyl-4-amino-5-hydroxymethylpyrimidine diphosphatase
   2-Methyl-4-amino-5-hydroxymethylpyrimidine diphosphate + H2O => 4-Amino-2-methyl-5-phosphomethylpyrimidine + H+ + Phosphate  (cytosol)
   Genes: WP_083986219.1

63. Lipoyl(octanoyl) transferase
   H+ + Octanoyl-ACP (n-C8:0ACP) => Acyl carrier protein + Octanoate (protein bound)  (cytosol)
   Genes: WP_048379419.1

64. 3-methyl-2-oxobutanoate hydroxymethyltransferase, EC 2.1.2.11
   3-Methyl-2-oxobutanoate + H2O + 5,10-Methylenetetrahydrofolate => 2-Dehydropantoate + 5,6,7,8-Tetrahydrofolate  (cytosol)
   Genes: WP_048378827.1

65. 2-dehydropantoate 2-reductase, EC 1.1.1.169
   2-Dehydropantoate + H+ + NADPH => NADP+ + (R)-Pantoate  (cytosol)

66. Pantothenate synthase, EC 6.3.2.1
   Beta-Alanine + ATP + (R)-Pantoate => AMP + H+ + (R)-Pantothenate + Diphosphate  (cytosol)
   Genes: WP_048378826.1 or WP_048380831.1

67. Pantothenate kinase, EC 2.7.1.33
   ATP + (R)-Pantothenate => D-4'-Phosphopantothenate + ADP + H+  (cytosol)
   Genes: WP_048380421.1

68. Phosphopantothenate-cysteine ligase, EC 6.3.2.5
   D-4'-Phosphopantothenate + CTP + L-Cysteine => N-((R)-4-Phosphopantothenoyl)-L-cysteine + CMP + H+ + Diphosphate  (cytosol)
   Genes: WP_048381595.1

69. Phosphopantothenoylcysteine decarboxylase, EC 4.1.1.36
   N-((R)-4-Phosphopantothenoyl)-L-cysteine + H+ => CO2 + Pantetheine 4'-phosphate  (cytosol)
   Genes: WP_048381595.1

70. Pantetheine-phosphate adenylyltransferase, EC 2.7.7.3
   ATP + H+ + Pantetheine 4'-phosphate => Dephospho-CoA + Diphosphate  (cytosol)
   Genes: WP_048379113.1

71. Dephospho-CoA kinase, EC 2.7.1.24
   ATP + Dephospho-CoA => ADP + CoA + H+  (cytosol)
   Genes: WP_048381325.1

72. NAD kinase, EC 2.7.1.23
   ATP + NAD+ => ADP + H+ + NADP+  (cytosol)
   Genes: WP_048381787.1

73. NAD nucleosidase, EC 3.5.1.-
   H2O + NAD+ => ADPribose + H+ + Nicotinamide  (cytosol)

74. Nicotinamidase, EC 3.5.1.19
   H2O + Nicotinamide => Nicotinate + Ammonium  (cytosol)
   Genes: WP_048380146.1

75. NAD synthase (nh3), EC 6.3.1.5
   ATP + Deamino-NAD+ + Ammonium => AMP + H+ + NAD+ + Diphosphate  (cytosol)

76. Naphthoate synthase, EC 4.1.3.36
   O-Succinylbenzoyl-CoA => CoA + 1,4-Dihydroxy-2-naphthoate  (cytosol)
   Genes: WP_048379990.1

77. Octanoate non-lipoylated apo domain ligase
   ATP + H+ + Octanoate (n-C8:0) => AMP + Octanoate (protein bound) + Diphosphate  (cytosol)
   Genes: WP_048380671.1

78. Coproporphyrinogen oxidase (O2 required), EC 1.3.3.3
   Coproporphyrinogen III + 2 H+ + O2 => 2 CO2 + 2 H2O + Protoporphyrinogen IX  (cytosol)

79. Protoporphyrinogen oxidase (aerobic), EC 1.3.3.4
   1.5 O2 + Protoporphyrinogen IX => 3 H2O + Protoporphyrin  (cytosol)
   Genes: WP_048379006.1 or WP_083986053.1

80. Glutamate-1-semialdehyde aminotransferase, EC 5.4.3.8
   L-Glutamate 1-semialdehyde <=> 5-Amino-4-oxopentanoate  (cytosol)

81. Porphobilinogen synthase, EC 4.2.1.24
   2 5-Amino-4-oxopentanoate => H+ + 2 H2O + Porphobilinogen  (cytosol)
   Genes: WP_048379000.1

82. Hydroxymethylbilane synthase, EC 4.3.1.8
   H2O + 4 Porphobilinogen => Hydroxymethylbilane + 4 Ammonium  (cytosol)
   Genes: WP_048378999.1

83. Uroporphyrinogen-III synthase, EC 4.2.1.75
   Hydroxymethylbilane => H2O + Uroporphyrinogen III  (cytosol)

84. Uroporphyrinogen methyltransferase, EC 2.1.1.107
   2 S-Adenosyl-L-methionine + Uroporphyrinogen III => 2 S-Adenosyl-L-homocysteine + Dihydrosirohydrochlorin + H+  (cytosol)
   Genes: WP_053072855.1

85. Sirohydrochlorin dehydrogenase (NAD), EC 1.3.1.76
   Dihydrosirohydrochlorin + NAD+ => H+ + NADH + Sirohydrochlorin  (cytosol)
   Genes: WP_053072855.1

86. SHCHD3
   Dihydrosirohydrochlorin + NAD+ => H+ + NADH + Sirohydrochlorin 2  (cytosol)
   Genes: WP_053072855.1

87. Uroporphyrinogen decarboxylase (uroporphyrinogen III), EC 4.1.1.37
   4 H+ + Uroporphyrinogen III => 4 CO2 + Coproporphyrinogen III  (cytosol)

88. Glutamyl-tRNA reductase, EC 1.2.1.70
   L-Glutamyl-tRNA(Glu) + H+ + NADPH => L-Glutamate 1-semialdehyde + NADP+ + TRNA (Glu)  (cytosol)
   Genes: WP_048379049.1

89. Glutamyl-tRNA synthetase, EC 6.1.1.24
   ATP + L-Glutamate + TRNA (Glu) => AMP + L-Glutamyl-tRNA(Glu) + Diphosphate  (cytosol)

90. Hypothetical enyme, EC 3.1.3.74
   H2O + Pyridoxamine 5'-phosphate => Phosphate + Pyridoxamine  (cytosol)
   Genes: WP_048379467.1

91. Pyridoxamine kinase, EC 2.7.1.35
   ATP + Pyridoxamine => ADP + H+ + Pyridoxamine 5'-phosphate  (cytosol)
   Genes: WP_048379510.1

92. Pyridoxine 5-phosphate phosphatase, EC 3.1.3.74
   H2O + Pyridoxine 5'-phosphate => Phosphate + Pyridoxine  (cytosol)
   Genes: WP_048379467.1 or WP_048379510.1 or WP_048381173.1

93. Pyridoxine kinase, EC 2.7.1.35
   ATP + Pyridoxine => ADP + H+ + Pyridoxine 5'-phosphate  (cytosol)
   Genes: WP_048379510.1

94. Pyridoxal kinase, EC 2.7.1.35
   ATP + Pyridoxal => ADP + H+ + Pyridoxal 5'-phosphate  (cytosol)
   Genes: WP_048379510.1

95. Pyridoxal 5-phosphate phosphatase, EC 3.1.3.74
   H2O + Pyridoxal 5'-phosphate => Phosphate + Pyridoxal  (cytosol)
   Genes: WP_048379467.1 or WP_048379510.1 or WP_048381173.1

Genes: WP_083986219.1, WP_048379471.1, WP_048380741.1, WP_048381984.1, WP_053072602.1, WP_048380290.1, WP_083985964.1, WP_048380001.1, WP_048380841.1, WP_048381612.1, WP_048380844.1, WP_083986067.1, WP_048380942.1, WP_048379229.1, WP_048380438.1, WP_048381399.1, WP_053072584.1, WP_048381211.1, WP_048381325.1, WP_048379262.1, WP_048379145.1, WP_053072852.1, WP_048381679.1, WP_048378627.1, WP_048380373.1, WP_048381552.1, WP_053072782.1, WP_048379049.1, WP_048380419.1, WP_048379253.1, WP_048380846.1, WP_083985887.1, WP_048378999.1, WP_048379510.1, WP_083986152.1, WP_048379467.1, WP_048381657.1, WP_048379412.1, WP_048379095.1, WP_048379527.1, WP_048379419.1, WP_048379260.1, WP_048380810.1, WP_048378827.1, WP_048381787.1, WP_048380146.1, WP_048379093.1, WP_048379990.1, WP_048380945.1, WP_048380671.1, WP_048378826.1, WP_048380831.1, WP_048381173.1, WP_048380421.1, WP_048379000.1, WP_048381595.1, WP_048379006.1, WP_083986053.1, WP_048379113.1, WP_053072931.1, WP_048381615.1, WP_048381618.1, WP_053072855.1, WP_048381182.1, WP_048381186.1, WP_083985884.1, WP_048379545.1

Subsystem: Cofactor and Prosthetic Group Biosynthesis